Myo-inositol biosynthesis in Aquilegia coerulea

Class: Polyol metabolism. Proteins placed by automatic annotation (unreviewed entries).

Sub-pathway: myo-inositol from D-glucose 6-phosphate
Step 1 of 2: inositol-3-phosphate synthase (EC 5.5.1.4). Genes: AQUCO_00800081v1 (A0A2G5EH45)
  D-glucose 6-phosphate = 1D-myo-inositol 3-phosphate [RHEA:10716]
Step 2 of 2: inositol-phosphate phosphatase (EC 3.1.3.25). Genes: AQUCO_02800217v1 (A0A2G5D4C5), AQUCO_00201348v1 (A0A2G5F7J1)
  a myo-inositol phosphate + H2O = myo-inositol + phosphate [RHEA:24056]
